Citric Acid Cycle in Methyloceanibacter superfactus R 67175
Subsystem of EMBL GEMs Methyloceanibacter superfactus R 67175, a genome-scale metabolic model of Methyloceanibacter superfactus R 67175. It holds 5 reactions and 7 genes.
The model file names no subsystems; reactions are grouped by the subsystem or pathway that their identifiers have in BiGG, VMH, KEGG or MetaCyc, so a group may be only a fragment of its pathway.

1. Oxoglutarate dehydrogenase (dihydrolipoamide S-succinyltransferase) (AKGDb), EC 2.3.1.61
   CoA + S Succinyldihydrolipoamide → Succinyl-CoA + Dihydrolipoamide  (cytosol)
   Genes: WP_069442018.1

2. Succinyl-CoA synthetase (ADP-forming) (SUCOAS), EC 6.2.1.5
   ATP + CoA + Succinate ⇌ ADP + Phosphate + Succinyl-CoA  (cytosol)
   Genes: (WP_069440866.1 and WP_069442019.1) or (WP_069442019.1 and WP_069442020.1)

3. Fumarase (FUM), EC 4.2.1.2
   Fumarate + H2O ⇌ L-Malate  (cytosol)
   Genes: WP_069440955.1

4. Malate dehydrogenase (MDH), EC 1.1.1.37
   L-Malate + NAD+ ⇌ H+ + NADH + Oxaloacetate  (cytosol)
   Genes: WP_069442021.1

5. Citrate synthase (CS), EC 2.3.3.3
   Acetyl-CoA + H2O + Oxaloacetate → Citrate + CoA + H+  (cytosol)
   Genes: WP_069442650.1

Genes: WP_069442018.1, WP_069442650.1, WP_069440955.1, WP_069442021.1, WP_069440866.1, WP_069442019.1, WP_069442020.1